A KEGG organism pathway
Organism: Corynebacterium xerosis (Prokaryotes > Bacteria > Actinomycetota > Corynebacterium)
The steps and any description are KEGG's general ones. This genome's genes are matched to them by orthology.
Only part of this genome's gene assignments is listed here.

## Genes
  FOB82_00825: 3-deoxy-7-phosphoheptulonate synthase class II [K01626; EC 2.5.1.54]
  FOB82_02025: 3-deoxy-7-phosphoheptulonate synthase [K01626; EC 2.5.1.54]
  FOB82_00360: anthranilate synthase component I [K01657; EC 4.1.3.27]
  FOB82_01435: AMP-binding protein [K01897; EC 6.2.1.3]
  FOB82_06855: AMP-binding protein [K01897; EC 6.2.1.3]
  FOB82_07970: AMP-binding protein [K01897; EC 6.2.1.3]
  secA (FOB82_08130): preprotein translocase subunit SecA [K03070; EC 7.4.2.8]
  secA2 (FOB82_12750): preprotein translocase subunit SecA [K03070; EC 7.4.2.8]
  secE (FOB82_07110): preprotein translocase subunit SecE [K03073]
  secG (FOB82_12065): preprotein translocase subunit SecG [K03075]
  secY (FOB82_07360): preprotein translocase subunit SecY [K03076]
  ftsY (FOB82_10700): fused signal recognition particle receptor [K03110]
  yajC (FOB82_11750): preprotein translocase subunit YajC [K03210]
  yidC (FOB82_05140): YidC/Oxa1 family membrane protein insertase [K03217]
  yidC (FOB82_05400): YidC/Oxa1 family membrane protein insertase [K03217]
  ribD (FOB82_12000): bifunctional diaminohydroxyphosphoribosylaminopyrimidine deaminase/5-amino-6-(5-phosphoribosylamino)uracil reductase RibD [K11752; EC 3.5.4.26, 1.1.1.193]

The pathway described above: Quorum sensing - Corynebacterium xerosis
KEGG pathway cxe02024
Class: Cellular Processes > Cellular community - prokaryotes
